Organism: Solanum tuberosum
Source: MapMan bin assignment (PLAZA 5.0)

Genes assigned to this bin (8):
LOC102591360, LOC102602030, LOC102596515, LOC102601118, LOC102601459, LOC102586942, LOC102581425, LOC102590491

MapMan bin: Vesicle trafficking > ER export trafficking > protein cargo receptor activities > P24 GPI-anchor protein cargo receptor complex > component p24-delta
Identifier: 22.1.2.1.2
Parent bin: Vesicle trafficking > ER export trafficking > protein cargo receptor activities > P24 GPI-anchor protein cargo receptor complex
